Pathway: Integrated stress response (ISR) signaling pathway - Candidatus Pelagibacter ubique
KEGG pathway pub04156
Organism: Candidatus Pelagibacter ubique (Prokaryotes > Bacteria > Alphaproteobacteria > Pelagibacter)
The steps and any description are KEGG's general ones. This genome's genes are matched to them by orthology.
Only part of this genome's gene assignments is listed here.
Class: Cellular Processes > Cell growth and death

Genes
- dnaK (SAR11_0368): molecular chaperone DnaK [K04043]
- groEL (SAR11_0162): 60 kDa chaperonin [K04077; EC 5.6.1.7]
